Chlorella Ohadii GEM (fayazsoleymani/c_ohadii_GEM): Metabolism of xenobiotics by cytochrome P450
Organism: Chlorella ohadii
33 reactions and 4 genes.
The model file names no subsystems; reactions are grouped by the subsystem or pathway that their identifiers have in BiGG, VMH, KEGG or MetaCyc, so a group may be only a fragment of its pathway.

- (1R,2S)-Naphthalene 1,2-oxide + glutathione → (1R)-Hydroxy-(2R)-glutathionyl-1,2-dihydronaphthalene in the cytoplasm. (1R)-hydroxy-(2R)-glutathionyl-1,2-dihydronaphthalene glutathione-lyase (epoxide-forming), encoded by KAI7842899.1.
- (1S,2R)-Naphthalene 1,2-oxide + glutathione → (1R)-Glutathionyl-(2R)-hydroxy-1,2-dihydronaphthalene in the cytoplasm. (1R)-glutathionyl-(2R)-hydroxy-1,2-dihydronaphthalene glutathione-lyase (epoxide-forming), encoded by KAI7842899.1.
- (1S,2R)-Naphthalene 1,2-oxide + glutathione → (1S)-Hydroxy-(2S)-glutathionyl-1,2-dihydronaphthalene in the cytoplasm. (1S)-hydroxy-(2S)-glutathionyl-1,2-dihydronaphthalene glutathione-lyase (epoxide-forming), encoded by KAI7842899.1.
- 1-Nitronaphthalene-7,8-oxide + glutathione → 1-Nitro-7-hydroxy-8-glutathionyl-7,8-dihydronaphthalene in the cytoplasm. 1-nitro-7-hydroxy-8-glutathionyl-7,8-dihydronaphthalene glutathione-lyase (epoxide-forming), encoded by KAI7842899.1.
- 1-Nitronaphthalene-7,8-oxide + glutathione → 1-Nitro-7-glutathionyl-8-hydroxy-7,8-dihydronaphthalene in the cytoplasm. 1-nitro-7-glutathionyl-8-hydroxy-7,8-dihydronaphthalene glutathione-lyase (epoxide-forming), encoded by KAI7842899.1.
- 1-Nitronaphthalene-5,6-oxide + glutathione → 1-Nitro-5-hydroxy-6-glutathionyl-5,6-dihydronaphthalene in the cytoplasm. 1-nitro-5-hydroxy-6-glutathionyl-5,6-dihydronaphthalene glutathione-lyase (epoxide-forming), encoded by KAI7842899.1.
- 1-Nitronaphthalene-5,6-oxide + glutathione → 1-Nitro-5-glutathionyl-6-hydroxy-5,6-dihydronaphthalene in the cytoplasm. 1-nitro-5-glutathionyl-6-hydroxy-5,6-dihydronaphthalene glutathione-lyase (epoxide-forming), encoded by KAI7842899.1.
- Bromobenzene-3,4-oxide + glutathione → 3,4-Dihydro-3-hydroxy-4-S-glutathionyl bromobenzene in the cytoplasm. 3,4-dihydro-3-hydroxy-4-S-glutathionyl bromobenzene glutathione-lyase (epoxide-forming), encoded by KAI7842899.1.
- Bromobenzene-2,3-oxide + glutathione → 2,3-Dihydro-2-S-glutathionyl-3-hydroxy bromobenzene in the cytoplasm. 2,3-dihydro-2-S-glutathionyl-3-hydroxy bromobenzene glutathione-lyase (epoxide-forming), encoded by KAI7842899.1.
- benzo[a]pyrene-4,5-oxide + glutathione → 4,5-Dihydro-4-hydroxy-5-S-glutathionyl-benzo[a]pyrene in the cytoplasm. 4,5-dihydro-4-hydroxy-5-S-glutathionyl-benzo[a]pyrene glutathione-lyase (epoxide-forming), encoded by KAI7842899.1.
- Benzo[a]pyrene-7,8-dihydrodiol + glutathione → 7,8-Dihydro-7-hydroxy-8-S-glutathionyl-benzo[a]pyrene + H2O in the cytoplasm. 7,8-dihydro-7-hydroxy-8-S-glutathionyl-benzo[a]pyrene hydrolase, encoded by KAI7842899.1.
- 2,2-Dichloroacetaldehyde + glutathione → S-(2,2-Dichloro-1-hydroxy)ethyl glutathione in the cytoplasm. S-(2,2-dichloro-1-hydroxy)ethyl-glutathione 2,2-dichloroacetaldehyde-lyase (glutathione-forming), encoded by KAI7842899.1.
- 1,1-Dichloroethylene epoxide + glutathione → 2-(S-Glutathionyl)acetyl chloride + HCl in the cytoplasm. 1,1-dichloroethylene-epoxide:glutathione S-(chloroepoxyethyl)transferase [2-(S-glutathionyl)acetyl-chloride-forming], encoded by KAI7842899.1.
- 2-(S-Glutathionyl)acetyl chloride + glutathione → 2-(S-Glutathionyl)acetyl glutathione + HCl in the cytoplasm. 2-(S-glutathionyl)acetyl-chloride:glutathione 2-(S-glutathionyl)acetyltransferase, encoded by KAI7842899.1.
- Chloroacetyl chloride + glutathione → S-(2-Chloroacetyl)glutathione + HCl in the cytoplasm. chloroacetyl-chloride:glutathione S-chloroacetyltransferase, encoded by KAI7842899.1.
- glutathione + trichloroethene → S-(1,2-Dichlorovinyl)glutathione + HCl in the cytoplasm. trichloroethene:glutathione S-(1,2-dichlorovinyl)transferase, encoded by KAI7842899.1.
- chloral hydrate [cytoplasm] + NADH [cytoplasm] + H+ [cytoplasm] + 1.00223e-05 prot_KAI7837566.1 [0] → trichloroethanol [cytoplasm] + NAD+ [cytoplasm] + H2O [cytoplasm]. trichloroethanol:NAD+ oxidoreductase, encoded by KAI7836929.1.
- 1,2-dibromoethane + glutathione + H+ → Glutathione episulfonium ion + 2 hydrogen bromide in the cytoplasm. 1,2-dibromoethane:glutathione ethylenetransferase (episulfonium-forming), encoded by KAI7842899.1.
- 2-Bromoacetaldehyde + glutathione → S-(Formylmethyl)glutathione + hydrogen bromide in the cytoplasm. 2-bromoacetaldehyde:glutathione S-(formylmethyl)transferase, encoded by KAI7842899.1.
- Aflatoxin B1-exo-8,9-epoxide + glutathione → Aflatoxin B1exo-8,9-epoxide-GSH in the cytoplasm. glutathione-S-transferase, encoded by KAI7842899.1.
- Aflatoxin B1 dialdehyde → 1,2,3,4-Tetrahydro-alpha,7-dihydroxy-beta-(hydroxymethyl)-9-methoxy-3,4-dioxocyclopenta[c][1]benzopyran-6-propanal in the cytoplasm. R09412, encoded by KAI7840021.1.
- 1,2,3,4-Tetrahydro-alpha,7-dihydroxy-beta-(hydroxymethyl)-9-methoxy-3,4-dioxocyclopenta[c][1]benzopyran-6-propanal → 6-[2,3-Dihydroxy-1-(hydroxymethyl)propyl]-1,2-dihydro-7-hydroxy-9-methoxy-cyclopenta[c][1]benzopyran-3,4-dione in the cytoplasm. R09414, encoded by KAI7840021.1.
- Aflatoxin B1 dialdehyde → alpha-(1,2-Dihydroxyethyl)-1,2,3,4-tetrahydro-7-hydroxy-9-methoxy-3,4-dioxocyclopenta[c][1]benzopyran-6-acetaldehyde in the cytoplasm. R09413, encoded by KAI7840021.1.
- alpha-(1,2-Dihydroxyethyl)-1,2,3,4-tetrahydro-7-hydroxy-9-methoxy-3,4-dioxocyclopenta[c][1]benzopyran-6-acetaldehyde → 6-[2,3-Dihydroxy-1-(hydroxymethyl)propyl]-1,2-dihydro-7-hydroxy-9-methoxy-cyclopenta[c][1]benzopyran-3,4-dione in the cytoplasm. R09415, encoded by KAI7840021.1.
- 4-(N-nitrosomethylamino)-1-(3-pyridyl)butan-1-one [cytoplasm] + NADPH [cytoplasm] + H+ [cytoplasm] + 7.15526e-06 prot_KAI7841107.1 [0] → 4-(methylnitrosamino)-1-(3-pyridyl)-1-butanol [cytoplasm] + NADP+ [cytoplasm]. carbonyl reductase, encoded by KAI7844205.1.
- (1R,2S)-Naphthalene 1,2-oxide → 1-naphthol in the cytoplasm. rxn04816, no gene assigned.
- (1S,2R)-Naphthalene 1,2-oxide → 1-naphthol in the cytoplasm. rxn04817, no gene assigned.
- (1R,2S)-Naphthalene 1,2-oxide → 2-naphthol in the cytoplasm. rxn04818, no gene assigned.
- (1S,2R)-Naphthalene 1,2-oxide → 2-naphthol in the cytoplasm. rxn04819, no gene assigned.
- 4-[(Hydroxymethyl)nitrosoamino]-1-(3-pyridinyl)-1-butanone → 4-(Nitrosoamino)-1-(3-pyridinyl)-1-butanone + formaldehyde in the cytoplasm. R09431, no gene assigned.
- alpha-[3-[(Hydroxymethyl)nitrosoamino]propyl]-3-pyridinemethanol → alpha-[3-(Nitrosoamino)propyl]-3-pyridinemethanol + formaldehyde in the cytoplasm. R09432, no gene assigned.
- 4-Hydroxy-4-(methylnitrosoamino)-1-(3-pyridinyl)-1-butanone → N-Nitrosomethanamine + 4-oxo-4-(pyridin-3-yl)butanal in the cytoplasm. R09433, no gene assigned.
- 1-(Methylnitrosoamino)-4-(3-pyridinyl)-1,4-butanediol → N-Nitrosomethanamine + 5-(3-Pyridyl)-2-hydroxytetrahydrofuran in the cytoplasm. R09434, no gene assigned.

Genes: KAI7842899.1, KAI7836929.1, KAI7840021.1, KAI7844205.1